Menaquinone biosynthesis in Paenibacillus solani

Class: Quinol/quinone metabolism. Proteins placed by automatic annotation (unreviewed entries).

Sub-pathway: menaquinol from 1,4-dihydroxy-2-naphthoate
Step 2 of 2: demethylmenaquinone methyltransferase (EC 2.1.1.163). Genes: menG (AM231_00670, A0A0M1P116), menG (AM231_05880, A0A0M1P8I7)
  a 2-demethylmenaquinol + S-adenosyl-L-methionine = a menaquinol + S-adenosyl-L-homocysteine + H(+) [RHEA:42640]

Not placed at a step:
Member: futalosine hydrolase (EC 3.2.2.26). Genes: mqnB (AM231_02300, A0A0M1P1D2)
  futalosine + H2O = dehypoxanthine futalosine + hypoxanthine [RHEA:25904]
Member: aminodeoxyfutalosine synthase (EC 2.5.1.120). Genes: mqnE (AM231_20040, A0A0M1NKF5)
  3-[(1-carboxyvinyl)-oxy]benzoate + S-adenosyl-L-methionine + H2O = 6-amino-6-deoxyfutalosine + hydrogencarbonate + L-methionine + H(+) [RHEA:33075]
Member: cyclic dehypoxanthinyl futalosine synthase (EC 1.21.98.1). Genes: mqnC (AM231_18340, A0A0M1NJ65)
  dehypoxanthine futalosine + S-adenosyl-L-methionine = cyclic dehypoxanthinylfutalosinate + 5'-deoxyadenosine + L-methionine + H(+) [RHEA:33083]
Member: 5,8-dihydroxy-2-naphthoate synthase (EC 4.1.99.29). Genes: mqnD (AM231_02295, A0A0M1P1Y0)
  cyclic dehypoxanthinylfutalosinate = 1,4-dihydroxy-6-naphthoate + dihydroxyacetone [RHEA:33087]
Other members. Genes: AM231_19240 (A0A0M1NKA4), AM231_05865 (A0A0M1P9C5)
